A KEGG organism pathway
Organism: Sulfurospirillum halorespirans (Prokaryotes > Bacteria > Campylobacterota > Sulfurospirillum)
Projected from a reference pathway through KEGG orthologs, so not all of it need apply to this organism.

## Reaction sequence 1
(1) Phosphoenolpyruvate + D-Erythrose 4-phosphate => 2-Dehydro-3-deoxy-D-arabino-heptonate 7-phosphate. Phosphoenolpyruvate + D-Erythrose 4-phosphate + H2O <=> 2-Dehydro-3-deoxy-D-arabino-heptonate 7-phosphate + Orthophosphate (R01826, EC 2.5.1.54). Catalysed by 3-deoxy-7-phosphoheptulonate synthase: SHALO_1575.
(2) 2-Dehydro-3-deoxy-D-arabino-heptonate 7-phosphate => 3-Dehydroquinate. 2-Dehydro-3-deoxy-D-arabino-heptonate 7-phosphate <=> 3-Dehydroquinate + Orthophosphate (R03083, EC 4.2.3.4). Catalysed by 3-dehydroquinate synthase: SHALO_1646.
(3) 3-Dehydroquinate <=> 3-Dehydroshikimate. 3-Dehydroquinate <=> 3-Dehydroshikimate + H2O (R03084, EC 4.2.1.10). Catalysed by 3-dehydroquinate dehydratase II: SHALO_0375.
(4) 3-Dehydroshikimate <=> Shikimate. Shikimate + NADP+ <=> 3-Dehydroshikimate + NADPH + H+ (R02413, EC 1.1.1.25). Catalysed by shikimate dehydrogenase: SHALO_0741.
(5) Shikimate => Shikimate 3-phosphate. ATP + Shikimate <=> ADP + Shikimate 3-phosphate (R02412, EC 2.7.1.71). Catalysed by shikimate kinase: SHALO_2197.
(6) Shikimate 3-phosphate <=> 5-O-(1-Carboxyvinyl)-3-phosphoshikimate. Phosphoenolpyruvate + Shikimate 3-phosphate <=> Orthophosphate + 5-O-(1-Carboxyvinyl)-3-phosphoshikimate (R03460, EC 2.5.1.19). Catalysed by 3-phosphoshikimate 1-carboxyvinyltransferase: SHALO_0800.
(7) 5-O-(1-Carboxyvinyl)-3-phosphoshikimate => Chorismate. 5-O-(1-Carboxyvinyl)-3-phosphoshikimate <=> Chorismate + Orthophosphate (R01714, EC 4.2.3.5). Catalysed by chorismate synthase: SHALO_2451.

## Reaction sequence 2
(1) Chorismate => Anthranilate. Chorismate + Ammonia <=> Anthranilate + Pyruvate + H2O (R00985, EC 4.1.3.27). Catalysed by anthranilate synthase component I: SHALO_0742; anthranilate synthase component II: SHALO_2085. Alternatively: Chorismate + L-Glutamine <=> Anthranilate + Pyruvate + L-Glutamate (R00986, EC 4.1.3.27). Catalysed by anthranilate synthase component I: SHALO_0742; anthranilate synthase component II: SHALO_2085.
(2) Anthranilate <=> N-(5-Phospho-D-ribosyl)anthranilate. N-(5-Phospho-D-ribosyl)anthranilate + Diphosphate <=> Anthranilate + 5-Phospho-alpha-D-ribose 1-diphosphate (R01073, EC 2.4.2.18). Catalysed by anthranilate phosphoribosyltransferase: SHALO_1473.
(3) N-(5-Phospho-D-ribosyl)anthranilate <=> 1-(2-Carboxyphenylamino)-1-deoxy-D-ribulose 5-phosphate (R03509, EC 5.3.1.24). Catalysed by phosphoribosylanthranilate isomerase: SHALO_1987.
(4) 1-(2-Carboxyphenylamino)-1-deoxy-D-ribulose 5-phosphate <=> Indoleglycerol phosphate. 1-(2-Carboxyphenylamino)-1-deoxy-D-ribulose 5-phosphate <=> Indoleglycerol phosphate + CO2 + H2O (R03508, EC 4.1.1.48). Catalysed by indole-3-glycerol phosphate synthase: SHALO_1586.
(5) Indoleglycerol phosphate <=> L-Tryptophan. L-Serine + Indoleglycerol phosphate <=> L-Tryptophan + D-Glyceraldehyde 3-phosphate + H2O (R02722, EC 4.2.1.20). Catalysed by tryptophan synthase alpha chain: SHALO_0553; tryptophan synthase beta chain: SHALO_1097, SHALO_2111.

## Reaction sequence 3
(1) Chorismate <=> Prephenate (R01715, EC 5.4.99.5). Catalysed by chorismate mutase / prephenate dehydratase: SHALO_0257.
(2) Prephenate <=> 3-(4-Hydroxyphenyl)pyruvate. Prephenate + NAD+ <=> 3-(4-Hydroxyphenyl)pyruvate + CO2 + NADH + H+ (R01728, EC 1.3.1.12). Catalysed by prephenate dehydrogenase: SHALO_0275.
(3) 3-(4-Hydroxyphenyl)pyruvate <=> L-Tyrosine. L-Tyrosine + 2-Oxoglutarate <=> 3-(4-Hydroxyphenyl)pyruvate + L-Glutamate (R00734, EC 2.6.1.1, 2.6.1.9). Catalysed by aspartate aminotransferase: SHALO_1606; histidinol-phosphate aminotransferase: SHALO_0258.

## Further reactions
  Prephenate => Phenylpyruvate. Prephenate <=> Phenylpyruvate + H2O + CO2 (R01373, EC 4.2.1.51). Catalysed by chorismate mutase / prephenate dehydratase: SHALO_0257.
  Phenylpyruvate <=> L-Phenylalanine. L-Phenylalanine + 2-Oxoglutarate <=> Phenylpyruvate + L-Glutamate (R00694, EC 2.6.1.1, 2.6.1.9). Catalysed by aspartate aminotransferase: SHALO_1606; histidinol-phosphate aminotransferase: SHALO_0258.
  L-Arogenate => L-Phenylalanine. L-Arogenate <=> L-Phenylalanine + H2O + CO2 (R00691, EC 4.2.1.51). Catalysed by chorismate mutase / prephenate dehydratase: SHALO_0257.
  Indoleglycerol phosphate <=> Indole. Indoleglycerol phosphate <=> Indole + D-Glyceraldehyde 3-phosphate (R02340, EC 4.2.1.20). Catalysed by tryptophan synthase alpha chain: SHALO_0553; tryptophan synthase beta chain: SHALO_1097, SHALO_2111.
  Indole => L-Tryptophan. L-Serine + Indole <=> L-Tryptophan + H2O (R00674, EC 4.2.1.20). Catalysed by tryptophan synthase alpha chain: SHALO_0553; tryptophan synthase beta chain: SHALO_1097, SHALO_2111.

Name of this pathway: Phenylalanine, tyrosine and tryptophan biosynthesis - Sulfurospirillum halorespirans
KEGG pathway shal00400
Class: Metabolism > Amino acid metabolism

## Modules complete in this genome
  Shikimate pathway, phosphoenolpyruvate + erythrose-4P => chorismate (M00022)
  Tryptophan biosynthesis, chorismate => tryptophan (M00023)
